One subsystem of AGORA2 Slackia equolifaciens DSM 24851, a genome-scale metabolic model of Slackia equolifaciens DSM 24851, version 2.01: 3 reactions and 3 genes.

1. Acetyl Coenzyme A Acp Transacylase, EC 2.3.1.38
   acyl carrier protein + Acetyl-CoA ⇌ Acetyl-ACP + CoA  (cytosol)
   Genes: Slackia_equolifaciens_DSM_24851__.RAST.CDS.69 and unknown gene

2. crotonobetainyl-CoA: carnitine CoA transferase, EC 2.8.3.21
   L-Carnitine + crotonobetainyl-CoA ⇌ L-Carnitinyl-CoA + crotonobetaine  (cytosol)
   Genes: Slackia_equolifaciens_DSM_24851__.RAST.CDS.1628

3. Malonyl Coenzyme A-Acp Transacylase, EC 2.3.1.85
   acyl carrier protein + Malonyl-CoA ⇌ CoA + Malonyl-[acyl-carrier protein]  (cytosol)
   Genes: Slackia_equolifaciens_DSM_24851__.RAST.CDS.72

Genes: Slackia_equolifaciens_DSM_24851__.RAST.CDS.69, Slackia_equolifaciens_DSM_24851__.RAST.CDS.1628, Slackia_equolifaciens_DSM_24851__.RAST.CDS.72

Subsystem: Fatty acid oxidation